CTP biosynthesis via de novo pathway in Streptomyces longwoodensis

Class: Pyrimidine metabolism. Proteins placed by automatic annotation (unreviewed entries).

Sub-pathway: UDP from UMP (UMPK route)
Step 1 of 1: UMP kinase (EC 2.7.4.22). Genes: pyrH (AQJ30_26805, A0A101QSE3)
  UMP + ATP = UDP + ADP [RHEA:24400]

Sub-pathway: CTP from UDP
Step 2 of 2: CTP synthase (glutamine hydrolyzing) (EC 6.3.4.2). Genes: AQJ30_05805 (A0A101R2I1)
  UTP + L-glutamine + ATP + H2O = CTP + L-glutamate + ADP + phosphate + 2 H(+) [RHEA:26426]
Step 2 of 2: CTP synthase (glutamine hydrolyzing) (EC 6.3.4.2). Genes: pyrG (AQJ30_17990, A0A117QMV9)
  UTP + L-glutamine + ATP + H2O = CTP + L-glutamate + ADP + phosphate + 2 H(+) [RHEA:26426]
  UTP + NH4(+) + ATP = CTP + ADP + phosphate + 2 H(+) [RHEA:16597]
  L-glutamine + H2O = L-glutamate + NH4(+) [RHEA:15889]
